MapMan bin: Photosynthesis > photophosphorylation > photosystem II > photosynthetic acclimation > regulatory phosphorylation > protein kinase (STN7)
Species: Elaeis guineensis
Database: MapMan bin assignment (PLAZA 5.0)
Identifier: 1.1.1.5.1.1
Parent bin: Photosynthesis > photophosphorylation > photosystem II > photosynthetic acclimation > regulatory phosphorylation

Genes assigned to this bin (1):
- p5.00_sc00008_p0140
